# LOC103872020 targets

Organism: Brassica rapa
Source: PlantRegMap
Method: promoter motif matches that lie in conserved elements or pass the FunTFBS conservation filter

Targets with a functional binding site (FunTFBS) (36):
LOC103858926, LOC103867509, LOC103848261, LOC103848020, LOC103850061, LOC103856295, LOC103851167, LOC103866706, LOC103835716, LOC103845202, LOC103858026, LOC103858027, LOC103849034, LOC103862085, LOC103854379, LOC103852962, LOC103838591, LOC103856887, LOC103873559, LOC103853324, LOC103851045, LOC103862099, LOC103871257, LOC103829344, LOC103831236,
LOC103837611, LOC103865923, LOC103836399, LOC103862702, LOC103847186, LOC103834300, LOC103861347, LOC103840140, LOC103868548, LOC103862455, LOC103834356

Targets with a motif in a conserved element (229):
LOC103830928, LOC103841005, LOC103854729, LOC103851914, LOC103854168, LOC103836010, LOC103853226, LOC103829448, LOC103847208, LOC103854519, LOC103866316, LOC103855988, LOC103868376, LOC103855716, LOC103859308, TRNAK-CUU, LOC103873779, LOC103863023, LOC103839479, LOC103836983, LOC103841691, LOC103869819, LOC103836692, LOC103830450, LOC103852632,
LOC103855416, LOC103836228, LOC103831131, LOC103853094, LOC103843495, LOC103841818, LOC103874443, LOC103864780, LOC103873051, LOC103835395, LOC103866410, LOC103873037, LOC103828959, LOC103864276, LOC103830448, LOC103871823, LOC103847383, LOC103837235, LOC103873010, LOC103856343, LOC103873778, LOC103870707, LOC103846614, LOC103844365, LOC103847376,
LOC103874269, LOC103838013, LOC103870012, LOC103852477, LOC103831472, LOC103860482, LOC103836314, LOC103855260, LOC103831467, LOC103844341, LOC103850962, LOC103862654, LOC103835873, LOC103846516, LOC103838389, LOC103870512, LOC103854666, TRNAM-CAU, LOC103845261, LOC103840461, LOC103846189, LOC103830345, LOC103874716, LOC103865254, LOC103841830,
LOC103865474, LOC103844165, LOC103875076, LOC103839909, LOC103830069, LOC103847385, LOC103843876, LOC103860832, LOC103851453, LOC103830643, LOC103841546, LOC103838949, LOC103873977, LOC103872134, LOC103851236, LOC103840713, LOC103844189, LOC103853111, LOC103870460, LOC103872008, LOC103851319, LOC103844963, LOC103866054, LOC103866595, LOC103873592,
LOC103858708, LOC103862468, LOC103862975, LOC103842971, LOC103864242, LOC103869455, LOC103849708, LOC103836878, LOC103843605, LOC103855997, LOC103872378, LOC103848105, LOC103832514, LOC103840902, LOC103853981, LOC103868119, LOC103845749, LOC103836310, LOC103859307, LOC103838015, LOC103838614, LOC103850532, LOC103834500, LOC103835411, LOC103860312,
LOC103859497, LOC103843224, LOC103842775, LOC103832352, LOC103874084, LOC103830838, LOC103840840, LOC103845822, LOC103869161, LOC103843307, LOC103841905, LOC103873400, LOC103847478, LOC103851748, LOC103831240, LOC103863017, LOC103846442, LOC103828766, TRNAL-AAG, LOC103846517, LOC103851772, LOC103864447, LOC103870476, LOC103857878, LOC103859561,
LOC103847166, LOC103867232, LOC103855122, LOC103841893, LOC103872009, LOC103850660, LOC103839643, LOC103831443, LOC103861446, LOC103835394, LOC103838076, LOC103867960, LOC103856655, LOC103870988, LOC103831914, LOC103856228, LOC103849860, LOC103863080, LOC103856541, LOC103874980, LOC103852896, LOC103857387, LOC103872152, LOC103867355, LOC103836951,
LOC103834856, LOC103838903, LOC103829191, LOC103844257, LOC103850307, LOC103836985, LOC103836663, LOC103841891, LOC103843347, LOC103865253, LOC103866495, LOC103841913, LOC103837753, LOC103833608, LOC103859818, LOC103861834, LOC103875021, LOC103853407, LOC103842892, LOC103847731, LOC103853470, LOC103842414, LOC103866236, LOC103828839, LOC103836866,
LOC103839543, LOC103827664, LOC103845885, LOC103875458, LOC103864017, LOC103859750, LOC103868925, LOC103836949, LOC103860964, LOC103840266, LOC103851286, LOC103840643, LOC103839383, LOC103834497, LOC103830122, LOC103844578, LOC103832791, LOC103856043, LOC103834729, LOC103851729, LOC103844781, LOC103846276, LOC103851080, LOC103870758, LOC103854252,
LOC103845315, LOC103874109, LOC103844542, LOC103873019

Product: NAC domain-containing protein 7
